A KEGG organism pathway
Organism: Bacillus infantis (Prokaryotes > Bacteria > Bacilli > Bacillus)
Genes are placed on KEGG's reference pathway by orthology. The organism may not use every step.

Interactions and regulation (reference wiring, genes placed by orthology)
- N288_09815 [cheA]/N288_15785 [cheA] activates N288_09765 [cheY]/N288_10400 [cheY], N288_09810 [cheB]/N288_08135 [cheBR] and N288_08595 [cheV] by phosphorylation.
- N288_09810 [cheB]/N288_08135 [cheBR] activates and inhibits N288_08355 [mcp] group (N288_08355 [mcp], N288_10670 [mcp], N288_16235 [mcp], N288_04710 [mcp], N288_14645 [mcp], N288_17850 [mcp], N288_15245 [mcp], N288_15650 [mcp], N288_23795 [mcp], N288_25280 [mcp], N288_21490 [mcp], N288_22320 [mcp]) by demethylation.
- N288_08355 [mcp] group activates the complex of N288_09820 [cheW]/N288_17645 [cheW] + N288_09815 [cheA]/N288_15785 [cheA].
- N288_09765 [cheY]/N288_10400 [cheY] acts indirectly on the complex of N288_09760 [fliN] + N288_09755 [fliM] + N288_09700 [fliG].
- N288_09765 [cheY]/N288_10400 [cheY] dissociates from N288_09825 [cheC].
- N288_09825 [cheC] binds N288_09830 [cheD].
- N288_09830 [cheD] activates N288_08355 [mcp] group.
- The complex of N288_09760 [fliN] + N288_09755 [fliM] + N288_09700 [fliG] acts indirectly on the complex of N288_03600 [motA]/N288_19915 [motA] + motB/N288_19910 [motB].
- N288_17030 [cheR]/N288_15780 [cheR]/N288_08135 [cheBR] activates and inhibits N288_08355 [mcp] group by methylation.
- N288_16650 [cheX] inhibits N288_09765 [cheY]/N288_10400 [cheY] by dephosphorylation.
- N288_09760 [fliN] inhibits N288_09765 [cheY]/N288_10400 [cheY] by dephosphorylation.
- D-Galactose activates N288_24375 [mglB].

Genes
- N288_08355: methyl-accepting chemotaxis protein [K03406]
- N288_10670: chemotaxis protein [K03406]
- N288_16235: hypothetical protein [K03406]
- N288_04710: hypothetical protein [K03406]
- N288_14645: hypothetical protein [K03406]
- N288_17850: hypothetical protein [K03406]
- N288_15245: hypothetical protein [K03406]
- N288_15650: hypothetical protein [K03406]
- N288_23795: methyl-accepting chemotaxis protein [K03406]
- N288_25280: methyl-accepting chemotaxis protein [K03406]
- N288_21490: hypothetical protein [K03406]
- N288_22320: hypothetical protein [K03406]
- N288_24375: methyl-galactoside ABC transporter substrate-binding protein [K10540]
- N288_09815: chemotaxis protein CheA [K03407; EC 2.7.13.3]
- N288_15785: histidine kinase [K03407; EC 2.7.13.3]
- N288_09820: chemotaxis protein CheW [K03408]
- N288_17645: hypothetical protein [K03408]
- N288_09765: chemotaxis protein CheY [K03413]
- N288_10400: chemotaxis protein CheY [K03413]
- N288_09825: chemotaxis protein CheY [K03410]
- N288_16650: chemotaxis protein CheX [K03409]
- N288_09810: chemotaxis protein CheY [K03412; EC 3.1.1.61, 3.5.1.44]
- N288_08135: histidine kinase [K13924; EC 2.1.1.80, 3.1.1.61]
- N288_08595: chemotaxis protein CheV [K03415]
- N288_09830: chemotaxis protein CheD [K03411; EC 3.5.1.44]
- N288_17030: chemotaxis protein CheR [K00575; EC 2.1.1.80]
- N288_15780: chemotaxis protein R [K00575; EC 2.1.1.80]
- N288_09700: flagellar motor switch protein FliG [K02410]
- N288_09755: flagellar motor switch protein FliM [K02416]
- N288_09760: flagellar motor switch protein FliN [K02417]
- N288_03600: flagellar motor protein MotA [K02556]
- N288_19915: flagellar motor protein MotP [K02556]
- motB (N288_03605): flagellar motor protein MotB [K02557]
- N288_19910: flagellar motor protein MotS [K02557]

This pathway is Bacterial chemotaxis - Bacillus infantis.
KEGG pathway bif02030
Class: Cellular Processes > Cell motility
